GDP-alpha-D-mannose biosynthesis in Methylotuvimicrobium buryatense

Class: Nucleotide-sugar biosynthesis. Proteins placed by automatic annotation (unreviewed entries).

Sub-pathway: GDP-alpha-D-mannose from alpha-D-mannose 1-phosphate (GTP route)
Step 1 of 1: mannose-1-phosphate guanylyltransferase (EC 2.7.7.13). Genes: EQU24_14975 (A0A4P9USP0)
  alpha-D-mannose 1-phosphate + GTP + H(+) = GDP-alpha-D-mannose + diphosphate [RHEA:15229]
